Pentose phosphate pathway in Microlunatus phosphovorus NM 1
Subsystem of EMBL GEMs Microlunatus phosphovorus NM 1, a genome-scale metabolic model of Microlunatus phosphovorus NM 1. It holds 10 reactions and 16 genes.
The model file names no subsystems; reactions are grouped by the subsystem or pathway that their identifiers have in BiGG, VMH, KEGG or MetaCyc, so a group may be only a fragment of its pathway.

reaction | equation | compartment | EC | gene rule | PMID
EDA: 2-dehydro-3-deoxy-phosphogluconate aldolase | 2-Dehydro-3-deoxy-D-gluconate 6-phosphate => Glyceraldehyde 3-phosphate + Pyruvate | cytosol | 4.1.2.55 | WP_013863371.1 | -
TALA: Transaldolase | Glyceraldehyde 3-phosphate + Sedoheptulose 7-phosphate <=> D-Erythrose 4-phosphate + D-Fructose 6-phosphate | cytosol | 2.2.1.2 | WP_013862323.1 | -
TKT2: Transketolase | D-Erythrose 4-phosphate + D-Xylulose 5-phosphate <=> D-Fructose 6-phosphate + Glyceraldehyde 3-phosphate | cytosol | 2.2.1.1 | WP_083843731.1 or (WP_013863239.1 and WP_013863240.1) or (WP_013864088.1 and WP_083843725.1) | -
TKT1: Transketolase | Alpha-D-Ribose 5-phosphate + D-Xylulose 5-phosphate <=> Glyceraldehyde 3-phosphate + Sedoheptulose 7-phosphate | cytosol | 2.2.1.1 | WP_083843731.1 or (WP_013863239.1 and WP_013863240.1) or (WP_013864088.1 and WP_083843725.1) | -
G6PBDH: Beta-D-Glucose-6-phosphate NADP+ 1-oxoreductase | Nicotinamide adenine dinucleotide phosphate + Beta D glucose 6 phosphate => 6-phospho-D-glucono-1,5-lactone + H+ + Nicotinamide adenine dinucleotide phosphate - reduced | cytosol | 1.1.1.49 | WP_083843685.1 | -
G6PDH2r: Glucose 6-phosphate dehydrogenase | D-Glucose 6-phosphate + Nicotinamide adenine dinucleotide phosphate <=> 6-phospho-D-glucono-1,5-lactone + H+ + Nicotinamide adenine dinucleotide phosphate - reduced | cytosol | 1.1.1.49 | WP_013862322.1 or WP_083843685.1 | -
PGL: 6-phosphogluconolactonase | 6-phospho-D-glucono-1,5-lactone + H2O => 6-Phospho-D-gluconate + H+ | cytosol | 3.1.1.31 | WP_013862320.1 | -
GND: Phosphogluconate dehydrogenase | 6-Phospho-D-gluconate + Nicotinamide adenine dinucleotide phosphate => CO2 + Nicotinamide adenine dinucleotide phosphate - reduced + D-Ribulose 5-phosphate | cytosol | 1.1.1.44 | WP_013860907.1 or WP_013861665.1 | -
RPE: Ribulose 5-phosphate 3-epimerase | D-Ribulose 5-phosphate <=> D-Xylulose 5-phosphate | cytosol | 5.1.3.1 | WP_041792225.1 or WP_083843772.1 | -
RPI: Ribose-5-phosphate isomerase | Alpha-D-Ribose 5-phosphate <=> D-Ribulose 5-phosphate | cytosol | 5.3.1.6 | WP_013861228.1 or WP_041792883.1 | -

Genes: WP_013863371.1, WP_083843685.1, WP_013862322.1, WP_013860907.1, WP_013861665.1, WP_013862320.1, WP_041792225.1, WP_083843772.1, WP_013861228.1, WP_041792883.1, WP_013862323.1, WP_083843731.1, WP_013863239.1, WP_013863240.1, WP_013864088.1, WP_083843725.1